# Ribosome - Loigolactobacillus coryniformis subsp. torquens
KEGG pathway lcy03010
Organism: Loigolactobacillus coryniformis subsp. torquens (Prokaryotes > Bacteria > Bacilli > Loigolactobacillus)
Projected from a reference pathway through KEGG orthologs, so not all of it need apply to this organism.
Class: Genetic Information Processing > Translation

[Genes]
- LC20004_02825: 16S ribosomal RNA [K01977]
- LC20004_03160: 16S ribosomal RNA [K01977]
- LC20004_09665: 16S ribosomal RNA [K01977]
- LC20004_10445: 16S ribosomal RNA [K01977]
- LC20004_12815: 16S ribosomal RNA [K01977]
- LC20004_02830: 23S ribosomal RNA [K01980]
- LC20004_03175: 23S ribosomal RNA [K01980]
- LC20004_09650: 23S ribosomal RNA [K01980]
- LC20004_10440: 23S ribosomal RNA [K01980]
- LC20004_12810: 23S ribosomal RNA [K01980]
- rrf (LC20004_02835): 5S ribosomal RNA [K01985]
- rrf (LC20004_03180): 5S ribosomal RNA [K01985]
- rrf (LC20004_09645): 5S ribosomal RNA [K01985]
- rrf (LC20004_10435): 5S ribosomal RNA [K01985]
- rrf (LC20004_12805): 5S ribosomal RNA [K01985]
- LC20004_07660: 30S ribosomal protein S1 [K02945]
- LC20004_07140: 30S ribosomal protein S2 [K02967]
- LC20004_03375: 30S ribosomal protein S3 [K02982]
- LC20004_06340: 30S ribosomal protein S4 [K02986]
- LC20004_03430: 30S ribosomal protein S5 [K02988]
- LC20004_00255: 30S ribosomal protein S6 [K02990]
- LC20004_03325: 30S ribosomal protein S7 [K02992]
- LC20004_03415: 30S ribosomal protein S8 [K02994]
- LC20004_03505: 30S ribosomal protein S9 [K02996]
- LC20004_03340: 30S ribosomal protein S10 [K02946]
- LC20004_03465: 30S ribosomal protein S11 [K02948]
- LC20004_03320: 30S ribosomal protein S12 [K02950]
- LC20004_03460: 30S ribosomal protein S13 [K02952]
- rpsN (LC20004_03410): 30S ribosomal protein S14 [K02954]
- LC20004_03755: 30S ribosomal protein S14 [K02954]
- LC20004_06730: 30S ribosomal protein S15 [K02956]
- LC20004_08540: 30S ribosomal protein S16 [K02959]
- LC20004_03390: 30S ribosomal protein S17 [K02961]
- LC20004_00265: 30S ribosomal protein S18 [K02963]
- LC20004_03365: 30S ribosomal protein S19 [K02965]
- LC20004_06725: 30S ribosomal protein S20 [K02968]
- LC20004_07485: 30S ribosomal protein S21 [K02970]
- LC20004_04670: 50S ribosomal protein L1 [K02863]
- LC20004_03360: 50S ribosomal protein L2 [K02886]
- LC20004_03345: 50S ribosomal protein L3 [K02906]
- LC20004_03350: 50S ribosomal protein L4 [K02926]
- LC20004_03405: 50S ribosomal protein L5 [K02931]
- LC20004_03420: 50S ribosomal protein L6 [K02933]
- LC20004_00280: 50S ribosomal protein L9 [K02939]
- LC20004_04675: 50S ribosomal protein L10 [K02864]
- LC20004_04665: 50S ribosomal protein L11 [K02867]
- LC20004_04680: 50S ribosomal protein L7/L12 [K02935]
- LC20004_03500: 50S ribosomal protein L13 [K02871]
- LC20004_03395: 50S ribosomal protein L14 [K02874]
- LC20004_03440: 50S ribosomal protein L15 [K02876]
- LC20004_03380: 50S ribosomal protein L16 [K02878]
- LC20004_03475: 50S ribosomal protein L17 [K02879]
- LC20004_03425: 50S ribosomal protein L18 [K02881]
- LC20004_08520: 50S ribosomal protein L19 [K02884]
- LC20004_09040: 50S ribosomal protein L20 [K02887]
- LC20004_08760: 50S ribosomal protein L21 [K02888]
- LC20004_03370: 50S ribosomal protein L22 [K02890]
- LC20004_03355: 50S ribosomal protein L23 [K02892]
- LC20004_03400: 50S ribosomal protein L24 [K02895]
- LC20004_08750: 50S ribosomal protein L27 [K02899]
- LC20004_08625: 50S ribosomal protein L28 [K02902]
- LC20004_03385: 50S ribosomal protein L29 [K02904]
- LC20004_03435: 50S ribosomal protein L30 [K02907]
- LC20004_02665: 50S ribosomal protein L31 [K02909]
- LC20004_08840: 50S ribosomal protein L33 [K02913]
- LC20004_09045: 50S ribosomal protein L35 [K02916]
